D-tagatose 6-phosphate degradation in Caldicellulosiruptor obsidiansis OB47

Class: Carbohydrate metabolism. Proteins placed by automatic annotation (unreviewed entries).

Sub-pathway: D-glyceraldehyde 3-phosphate and glycerone phosphate from D-tagatose 6-phosphate
Step 1 of 2: tagatose-6-phosphate kinase (EC 2.7.1.144). Genes: COB47_0139 (D9THE0)
  D-tagatofuranose 6-phosphate + ATP = D-tagatofuranose 1,6-bisphosphate + ADP + H(+) [RHEA:12420]
